One subsystem of Path2Models BMID000000140908, a genome-scale metabolic model of Vibrio sp. EJY3: 40 reactions and 86 genes.
The model assigns no subsystems; reactions are grouped by the KEGG pathway of their KEGG reaction, so a group may be only a fragment of its pathway. Arrows are two-way because the pipeline did not curate directions.

1. UDP-glucose 4-epimerase, EC 5.1.3.2
   UDP-D-glucose(2-) <-> UDP-alpha-D-galactose  (intracellular)
   Genes: VEJY3_19866 or VEJY3_21486 or VEJY3_22631 or VEJY3_24041 or MetaCyc_GJV8_4044_MONOMER or MetaCyc_GJV8_4363_MONOMER or MetaCyc_GJV8_4588_MONOMER or MetaCyc_GJV8_4870_MONOMER or MetaCyc_GJV8_231_MONOMER or MetaCyc_GJV8_1930_MONOMER

2. UDP-glucose:alpha-D-galactose-1-phosphate uridylyltransferase, EC 2.7.7.12
   alpha-D-galactose 1-phosphate(2-) + UDP-D-glucose(2-) <-> alpha-D-glucose 1-phosphate(2-) + UDP-alpha-D-galactose  (intracellular)
   Genes: VEJY3_22626 or VEJY3_24036 or MetaCyc_GJV8_4587_MONOMER or MetaCyc_GJV8_4869_MONOMER

3. alpha-D-Glucose 1-phosphate 1,6-phosphomutase, EC 5.4.2.10, 5.4.2.2, 5.4.2.5, 5.4.2.6, 5.4.2.8
   alpha-D-glucose 6-phosphate(2-) <-> alpha-D-glucose 1-phosphate(2-)  (intracellular)
   Genes: VEJY3_03815 or MetaCyc_GJV8_4460_MONOMER or MetaCyc_GJV8_802_MONOMER or MetaCyc_GJV8_2612_MONOMER

4. UTP:alpha-D-glucose-1-phosphate uridylyltransferase, EC 2.7.7.9
   H(+) + diphosphate(3-) + UDP-D-glucose(2-) <-> H(+) + UTP (3-) + alpha-D-glucose 1-phosphate(2-)  (intracellular)
   Genes: VEJY3_01180 or VEJY3_13895 or MetaCyc_GJV8_247_MONOMER or MetaCyc_GJV8_2846_MONOMER

5. ATP:alpha-D-glucose-1-phosphate adenylyltransferase, EC 2.7.7.27
   H(+) + ATP + alpha-D-glucose 1-phosphate(2-) <-> diphosphate(3-) + ADP-D-glucose  (intracellular)
   Genes: VEJY3_04755 or VEJY3_20101 or MetaCyc_GJV8_4089_MONOMER or MetaCyc_GJV8_994_MONOMER

6. GTP:alpha-D-mannose-1-phosphate guanylyltransferase, EC 2.7.7.13
   H(+) + GTP + alpha-D-mannose 1-phosphate(2-) <-> diphosphate(3-) + GDP-alpha-D-mannose  (intracellular)
   Genes: VEJY3_01045 or VEJY3_01155 or MetaCyc_GJV8_221_MONOMER or MetaCyc_GJV8_242_MONOMER

7. GDP:D-mannose-1-phosphate guanylyltransferase, EC 2.7.7.22
   H(+) + GDP-alpha-D-mannose + phosphate <-> H(+) + GDP(2-) + alpha-D-mannose 1-phosphate(2-)  (intracellular)
   Genes: VEJY3_01045 or VEJY3_01155 or MetaCyc_GJV8_221_MONOMER or MetaCyc_GJV8_242_MONOMER

8. D-mannose 6-phosphate 1,6-phosphomutase, EC 5.4.2.8
   alpha-D-mannose 1-phosphate(2-) <-> D-mannopyranose 6-phosphate(2-)  (intracellular)
   Genes: VEJY3_01050 or VEJY3_01160 or VEJY3_21971 or MetaCyc_GJV8_222_MONOMER or MetaCyc_GJV8_243_MONOMER or MetaCyc_GJV8_2612_MONOMER

9. D-mannose-6-phosphate aldose-ketose-isomerase, EC 5.3.1.8
   beta-D-fructofuranose 6-phosphate(2-) <-> D-mannopyranose 6-phosphate(2-)  (intracellular)
   Genes: VEJY3_01165 or VEJY3_09125 or MetaCyc_GJV8_244_MONOMER or MetaCyc_GJV8_1843_MONOMER or MetaCyc_GJV8_1866_MONOMER

10. UTP:N-acetyl-alpha-D-glucosamine-1-phosphate uridylyltransferase, EC 2.7.7.23
   H(+) + diphosphate(3-) + UDP-N-acetyl-alpha-D-glucosamine(2-) <-> H(+) + UTP (3-) + N-acetyl-alpha-D-glucosamine 1-phosphate(2-)  (intracellular)
   Genes: VEJY3_15440 or MetaCyc_GJV8_3199_MONOMER

11. Acetyl-CoA:D-glucosamine-1-phosphate N-acetyltransferase, EC 2.3.1.157
   H(+) + CoA + N-acetyl-alpha-D-glucosamine 1-phosphate(2-) <-> acetyl-CoA(4-) + alpha-D-glucosamine 1-phosphate(1-)  (intracellular)
   Genes: VEJY3_15440 or MetaCyc_GJV8_3199_MONOMER

12. acetyl-CoA:D-glucosamine-6-phosphate N-acetyltransferase, EC 2.3.1.4
   H(+) + CoA + N-acetyl-D-glucosamine 6-phosphate <-> acetyl-CoA(4-) + 2-ammonio-2-deoxy-D-glucopyranose 6-phosphate(1-)  (intracellular)
   Genes: VEJY3_03770

13. L-glutamine:D-fructose-6-phosphate isomerase (deaminating), EC 2.6.1.16
   L-glutamine zwitterion + beta-D-fructofuranose 6-phosphate(2-) <-> 2-ammonio-2-deoxy-D-glucopyranose 6-phosphate(1-) + L-glutamate  (intracellular)
   Genes: VEJY3_01740 or VEJY3_07280 or VEJY3_15881 or MetaCyc_GJV8_359_MONOMER

14. D-glucosamine-6-phosphate aminohydrolase (ketol isomerizing), EC 3.5.99.6
   H2O + 2-ammonio-2-deoxy-D-glucopyranose 6-phosphate(1-) <-> NH4(+) + beta-D-fructofuranose 6-phosphate(2-)  (intracellular)
   Genes: VEJY3_15881 or VEJY3_07280 or VEJY3_01740 or MetaCyc_GJV8_3233_MONOMER

15. alpha-D-Glucose 6-phosphate ketol-isomerase, EC 5.3.1.9
   beta-D-fructofuranose 6-phosphate(2-) <-> alpha-D-glucose 6-phosphate(2-)  (intracellular)
   Genes: VEJY3_13980 or MetaCyc_GJV8_2869_MONOMER

16. Protein-N(pai)-phosphohistidine:sugar N(pai)-phosphotransferase, EC 2.7.1.69
   2 H(+) + alpha-D-glucose 6-phosphate(2-) + Protein histidine <-> D-glucopyranose + Protein N(pi)-phospho-L-histidine  (intracellular)
   Genes: VEJY3_03605 or VEJY3_10635 or VEJY3_10645

17. Protein-N(pai)-phosphohistidine:sugar N(pai)-phosphotransferase, EC 2.7.1.69
   2 H(+) + N-acetyl-beta-muramate 6-phosphate + Protein histidine <-> N-acetylmuramate + Protein N(pi)-phospho-L-histidine  (intracellular)
   Genes: VEJY3_03605

18. Protein-N(pai)-phosphohistidine:sugar N(pai)-phosphotransferase, EC 2.7.1.69
   2 H(+) + N-acetyl-D-glucosamine 6-phosphate + Protein histidine <-> N-acetyl-D-glucosamine + Protein N(pi)-phospho-L-histidine  (intracellular)
   Genes: VEJY3_03775

19. D-Mannitol:NAD+ 2-oxidoreductase, EC 2.7.1.59
   H(+) + N-acetyl-D-glucosamine 6-phosphate + ADP <-> N-acetyl-D-glucosamine + ATP  (intracellular)
   Genes: VEJY3_07140

20. chitobiose N-acetylglucosaminohydrolase, EC 3.2.1.52
   N,N'-diacetylchitobiose + H2O <-> 2 N-acetyl-D-glucosamine  (intracellular)
   Genes: VEJY3_02465 or VEJY3_08535 or VEJY3_12850 or MetaCyc_GJV8_505_MONOMER or MetaCyc_GJV8_1749_MONOMER or MetaCyc_GJV8_2610_MONOMER

21. D-Mannitol:NAD+ 2-oxidoreductase, EC 3.2.1.14
   H2O + chitin <-> N-acetyl-D-glucosamine + chitin  (intracellular)
   Genes: VEJY3_15956 or VEJY3_20106

22. [1,4-(N-Acetyl-beta-D-glucosaminyl)]n glycanohydrolase, EC 3.2.1.14
   H2O + chitin <-> N-acetyl-D-glucosaminide + chitin  (intracellular)
   Genes: VEJY3_15956 or VEJY3_20106

23. Chitin amidohydrolase, EC 3.5.1.41
   H2O + chitin <-> acetate + chitosan  (intracellular)
   Genes: MetaCyc_GJV8_1387_MONOMER

24. N-Acetyl-D-glucosamine-6-phosphate amidohydrolase, EC 3.5.1.25
   H2O + N-acetyl-D-glucosamine 6-phosphate <-> acetate + 2-ammonio-2-deoxy-D-glucopyranose 6-phosphate(1-)  (intracellular)
   Genes: VEJY3_03770 or MetaCyc_GJV8_793_MONOMER

25. D-Glucosamine 1-phosphate 1,6-phosphomutase, EC 5.4.2.10, 5.4.2.2
   alpha-D-glucosamine 1-phosphate(1-) <-> 2-ammonio-2-deoxy-D-glucopyranose 6-phosphate(1-)  (intracellular)
   Genes: VEJY3_12715 or MetaCyc_GJV8_2583_MONOMER

26. ATP:D-glucosamine 6-phosphotransferase, EC 2.7.1.1, 2.7.1.59, 2.7.1.8
   H(+) + 2-ammonio-2-deoxy-D-glucopyranose 6-phosphate(1-) + ADP <-> ATP + 2-ammonio-2-deoxy-D-glucopyranose  (intracellular)
   Genes: MetaCyc_GJV8_2609_MONOMER

27. ATP:alpha-D-glucose 6-phosphotransferase, EC 2.7.1.1, 2.7.1.2
   H(+) + alpha-D-glucose 6-phosphate(2-) + ADP <-> ATP + alpha-D-glucose  (intracellular)
   Genes: VEJY3_21716

28. Polyphosphate:D-glucose 6-phosphotransferase, EC 2.7.1.63
   an oligophosphate + alpha-D-glucose <-> an oligophosphate + alpha-D-glucose 6-phosphate(2-)  (intracellular)
   Genes: VEJY3_21716

29. ATP:D-fructose 6-phosphotransferase, EC 2.7.1.1, 2.7.1.4
   H(+) + ADP + beta-D-fructofuranose 6-phosphate(2-) <-> beta-D-fructofuranose + ATP  (intracellular)
   Genes: VEJY3_06220 or MetaCyc_GJV8_1288_MONOMER

30. N-Acetyl-D-glucosamine 1-phosphate 1,6-phosphomutase, EC 5.4.2.3
   N-acetyl-D-glucosamine 6-phosphate <-> N-acetyl-alpha-D-glucosamine 1-phosphate(2-)  (intracellular)

31. UTP:alpha-D-galactose-1-phosphate uridylyltransferase, EC 2.7.7.10
   H(+) + diphosphate(3-) + UDP-alpha-D-galactose <-> H(+) + UTP (3-) + alpha-D-galactose 1-phosphate(2-)  (intracellular)
   Genes: VEJY3_22626 or VEJY3_24036 or MetaCyc_GJV8_4587_MONOMER or MetaCyc_GJV8_4869_MONOMER

32. ATP:D-galactose 1-phosphotransferase, EC 2.7.1.6
   H(+) + alpha-D-galactose 1-phosphate(2-) + ADP <-> ATP + D-galactopyranose  (intracellular)
   Genes: VEJY3_09460 or VEJY3_21471

33. UDP-glucuronate 4-epimerase, EC 5.1.3.6
   UDP-alpha-D-galacturonate <-> UDP-alpha-D-glucuronate(3-)  (intracellular)
   Genes: VEJY3_01085 or VEJY3_10525

34. UDP-glucose:NAD+ 6-oxidoreductase, EC 1.1.1.22
   H2O + UDP-D-glucose(2-) + 2 NAD(+) <-> 3 H(+) + 2 NADH(2-) + UDP-alpha-D-glucuronate(3-)  (intracellular)
   Genes: VEJY3_01175 or MetaCyc_GJV8_230_MONOMER or MetaCyc_GJV8_246_MONOMER

35. UDP-N-acetylmuramate:NADP+ oxidoreductase, EC 1.1.1.158
   H(+) + NADH(2-) + UDP-N-acetyl-3-O-(1-carboxylatovinyl)-alpha-D-glucosamine <-> UDP-N-acetyl-alpha-D-muramate + NAD(+)  (intracellular)
   Genes: VEJY3_14820

36. R06894, EC 1.1.1.-
   H2O + 2 NAD(+) + UDP-N-acetyl-alpha-D-galactosamine <-> 2 H(+) + H(+) + 2 NADH(2-) + UDP-N-2-acetamido-2-deoxy-alpha-D-glucuronate  (intracellular)
   Genes: VEJY3_01090

37. UDP-N-acetylmuramate:NADP+ oxidoreductase, EC 1.1.1.158
   H(+) + UDP-N-acetyl-3-O-(1-carboxylatovinyl)-alpha-D-glucosamine + NADPH <-> NADP(+) + UDP-N-acetyl-alpha-D-muramate  (intracellular)
   Genes: VEJY3_14820 or MetaCyc_GJV8_3056_MONOMER

38. UDP-N-acetyl-D-glucosamine 4-epimerase, EC 5.1.3.2, 5.1.3.7
   UDP-N-acetyl-alpha-D-glucosamine(2-) <-> UDP-N-acetyl-alpha-D-galactosamine  (intracellular)
   Genes: VEJY3_01095

39. Phosphoenolpyruvate:UDP-N-acetyl-D-glucosamine 1-carboxyvinyl-transferase, EC 2.5.1.7
   UDP-N-acetyl-alpha-D-glucosamine(2-) + phosphoenolpyruvate <-> UDP-N-acetyl-3-O-(1-carboxylatovinyl)-alpha-D-glucosamine + phosphate  (intracellular)
   Genes: VEJY3_13635 or MetaCyc_GJV8_2794_MONOMER

40. N-acetylmuramate 6-phosphate hydro-lyase (N-acetyl-D-glucosamine 6-phosphate forming), EC 4.2.1.126
   (R)-lactate + N-acetyl-D-glucosamine 6-phosphate <-> N-acetyl-beta-muramate 6-phosphate + H2O  (intracellular)
   Genes: VEJY3_02455 or MetaCyc_GJV8_503_MONOMER

Subsystem: Amino sugar and nucleotide sugar metabolism